Organism: Solanum tuberosum
Source: MapMan bin assignment (PLAZA 5.0)

Genes assigned to this bin (1):
- LOC102599634 (methionyl-tRNA formyltransferase)

MapMan bin: Protein biosynthesis > organelle machinery > translation initiation > methionyl-tRNA formyltransferase
Identifier: 17.7.3.1
Parent bin: Protein biosynthesis > organelle machinery > translation initiation
